Cysteine and methionine metabolism in unclassified Oscillospiraceae (metagenomic species pangenome msp_0876)
Subsystem of Gut microbiome atlas model msp_0876, a genome-scale metabolic model of unclassified Oscillospiraceae (metagenomic species pangenome msp_0876). It holds 19 reactions.
The model file names no subsystems; reactions are grouped by the subsystem or pathway that their identifiers have in BiGG, VMH, KEGG or MetaCyc, so a group may be only a fragment of its pathway.

1. serine O-acetyltransferase, EC 2.3.1.30
   Acetyl-CoA + L-Serine → CoA + O-Acetyl-L-serine  (cytosol)

2. O3-Acetyl-L-serine acetate-lyase (adding hydrogen sulfide), EC 2.5.1.47, 2.5.1.65, 4.2.99.8
   H2S + O-Acetyl-L-serine → Acetate + H+ + L-Cysteine  (cytosol)

3. O-Acetyl-L-homoserine succinate-lyase (adding cysteine), EC 2.5.1.49, 4.2.99.9
   L-Cysteine + O-Acetyl-L-homoserine ⇌ Acetate + Cystathionine  (cytosol)

4. L-Cysteine L-homocysteine-lyase (deaminating), EC 4.1.99.1, 4.4.1.1, 4.4.1.8
   H2O + L-Cysteine → NH3 + Pyruvate + H2S  (cytosol)

5. L-Cystine Lysteine-lyase (deaminating), EC 4.4.1.1, 4.4.1.8
   H2O + L-Cystine ⇌ NH3 + Pyruvate + Thiocysteine  (cytosol)

6. 3-sulfolactate bisulfite-lyase, EC 4.4.1.24
   3-Sulfolactate ⇌ Pyruvate + Sulfite  (cytosol)

7. O-Succinyl-L-homoserine succinate-lyase (adding cysteine), EC 2.5.1.48, 4.2.99.9, 2.5.1.-
   H2S + O-Succinyl-L-homoserine → Succinate + H+ + Homocysteine  (cytosol)

8. S-Adenosyl-L-homocysteine hydrolase, EC 3.3.1.1
   Adenosine + Homocysteine → H2O + S-Adenosyl-homocysteine  (cytosol)

9. S-Adenosyl-L-homocysteine homocysteinylribohydrolase, EC 3.2.2.9
   H2O + S-Adenosyl-homocysteine ⇌ Adenine + S-Ribosylhomocysteine  (cytosol)

10. Methylthioadenosine methylthioribohydrolase, EC 3.2.2.16, 3.2.2.9
   H2O + 5-Methylthioadenosine ⇌ Adenine + 5-Methylthio-D-ribose  (cytosol)

11. 5-Methyltetrahydrofolate:L-homocysteine S-methyltransferase, EC 2.1.1.13, 2.1.1.14
   5-Methyltetrahydrofolate + Homocysteine → L-Methionine + Tetrahydrofolate  (cytosol)

12. ATP:L-methione S-adenosyltransferase, EC 2.5.1.6
   H2O + ATP + L-Methionine ⇌ Phosphate + PPi + S-Adenosyl-L-methionine  (cytosol)

13. S-Adenosyl-L-methionine:DNA (cytosine-5-)-methyltransferase, EC 2.1.1.37
   S-Adenosyl-L-methionine + DNA cytosine → S-Adenosyl-homocysteine + H+ + DNA 5-methylcytosine  (cytosol)

14. L-Methionine methanethiol-lyase (deaminating), EC 4.4.1.11
   H2O + L-Methionine ⇌ NH3 + 2-Oxobutyrate + MTTL  (cytosol)

15. L-Cysteine:2-oxoglutarate aminotransferase, EC 2.6.1.3, 2.6.1.1
   2-Oxoglutarate + L-Cysteine ⇌ L-Glutamate + Mercaptopyruvate  (cytosol)

16. L-Cysteate:2-oxoglutarate aminotransferase, EC 2.6.1.1
   2-Oxoglutarate + L-Cysteate ⇌ L-Glutamate + 3-Sulfopyruvate  (cytosol)

17. 3-Sulfino-L-alanine:2-oxoglutarate aminotransferase, EC 2.6.1.1
   L-Glutamate + 3-Sulfinopyruvate → 2-Oxoglutarate + 3-Sulfinoalanine  (cytosol)

18. L-Serine hydro-lyase (deaminating), EC 4.3.1.17
   L-Serine ⇌ H2O + Dehydroalanine  (cytosol)

19. O-Succinyl-L-homoserine succinate-lyase (adding cysteine), EC 2.5.1.48, 4.2.99.9
   H2O + O-Succinyl-L-homoserine → NH3 + Succinate + H+ + 2-Oxobutyrate  (cytosol)